Organism: Chlamydomonas reinhardtii
Source: MapMan bin assignment (MapMan 3, JGI v5.5)

Ethylene (1):
CHLRE_03g200095v5

MapMan bin: protein > synthesis > ribosome biogenesis > pre-rRNA processing and modifications > DExD-box helicases;DNA > synthesis/chromatin structure;RNA > processing > RNA helicase;RNA > processing;hormone metabolism
Parent bin: protein > synthesis > ribosome biogenesis > pre-rRNA processing and modifications > DExD-box helicases;DNA > synthesis/chromatin structure;RNA > processing > RNA helicase;RNA
Child terms with annotated genes: protein > synthesis > ribosome biogenesis > pre-rRNA processing and modifications > DExD-box helicases;DNA > synthesis/chromatin structure;RNA > processing > RNA helicase;RNA > processing;hormone metabolism > ethylene (1)
